Organism: Actinomadura logoneensis. Proteins placed by automatic annotation (unreviewed entries).

Sub-pathway: CDP-diacylglycerol from sn-glycerol 3-phosphate
Step 3 of 3: phosphatidate cytidylyltransferase (EC 2.7.7.41). Genes: DZF91_06585 (A0A372JR35)
  a 1,2-diacyl-sn-glycero-3-phosphate + CTP + H(+) = a CDP-1,2-diacyl-sn-glycerol + diphosphate [RHEA:16229]

Pathway: CDP-diacylglycerol biosynthesis (phospholipid metabolism) in Actinomadura logoneensis.
